Organism: Azorhizobium caulinodans ORS 571. Proteins placed by automatic annotation (unreviewed entries).

Sub-pathway: L-cysteine from L-serine
Step 1 of 2: serine O-acetyltransferase (EC 2.3.1.30). Genes: AZC_3388 (A8IIC3), AZC_3460 (A8IIV9)
  L-serine + acetyl-CoA = O-acetyl-L-serine + CoA [RHEA:24560]

Pathway: L-cysteine biosynthesis (amino-acid biosynthesis) in Azorhizobium caulinodans ORS 571.
